Listeria ivanovii RR3
=====================

Carbohydrate-active enzymes of this genome, by CAZy family (locus or protein name [GenBank protein]).
Taxonomy ID: 1638
Lineage: cellular organisms; Bacteria; Bacillati; Bacillota; Bacilli; Caryophanales; Listeriaceae; Listeria
Glycoside Hydrolases (GH) in 50 proteins; GlycosylTransferases (GT) in 22 proteins; Carbohydrate Esterases (CE) in 3 proteins; Carbohydrate-Binding Modules (CBM) in 9 proteins

GH1 (10): EOS99_13430 [QDA73149.1]; EOS99_13165 [QDA73099.1]; EOS99_10330 [QDA72573.1]; EOS99_13465 [QDA73156.1]; EOS99_01000 [QDA70857.1]; EOS99_12190 [QDA72919.1]; EOS99_13310 [QDA73127.1]; EOS99_14295 [QDA73294.1]; EOS99_00235 (AscB) [QDA70714.1]; EOS99_00680 [QDA70796.1]
GH3 (2): EOS99_05940 (BglX) [QDA71764.1]; EOS99_06665 [QDA71888.1]
GH4 (4): EOS99_14380 [QDA73309.1]; EOS99_12475 [QDA72974.1]; EOS99_09300 [QDA72386.1]; EOS99_12405 [QDA72960.1]
GH13 (6): EOS99_13490 (GtfA) [QDA73160.1]; EOS99_13990 [QDA73240.1]; EOS99_10645 [QDA72630.1]; EOS99_13495 [QDA73161.1]; EOS99_08530 (TreC) [QDA72247.1]; EOS99_00375 [QDA70740.1]
GH18 (1): EOS99_05150 [QDA71614.1]
GH18+CBM5 (1): EOS99_14270 [QDA73289.1]
GH23 (1): EOS99_11390 [QDA72771.1]
GH31 (3): EOS99_13995 [QDA73241.1]; EOS99_14000 [QDA73242.1]; EOS99_00990 [QDA73328.1]
GH31+CBM35 (1): EOS99_02530 [QDA71145.1]
GH38 (2): EOS99_04465 [QDA71486.1]; EOS99_04470 [QDA71487.1]
GH65 (2): EOS99_03850 [QDA71372.1]; EOS99_00410 [QDA70747.1]
GH73 (5): EOS99_03435 [QDA71296.1]; EOS99_08830 [QDA72300.1]; EOS99_01745 [QDA70999.1]; EOS99_09495 [QDA73380.1]; EOS99_08825 [QDA73371.1]
GH73+CBM50+CBM50+CBM50 (1): EOS99_01190 [QDA70892.1]
GH85 (2): EOS99_01735 (fragment) [QDA70997.1]; EOS99_01730 [QDA70996.1]
GH94 (1): EOS99_05945 [QDA71765.1]
GH125 (2): EOS99_04475 [QDA71488.1]; EOS99_12505 [QDA72980.1]
GH126 (1): EOS99_04980 [QDA71585.1]
GH130 (1): EOS99_10635 [QDA72628.1]
GH140 (1): EOS99_09710 [QDA72456.1]
GH170 (2): EOS99_06360 [QDA71832.1]; EOS99_05995 [QDA71774.1]
GT2 (7): EOS99_09460 [QDA72411.1]; EOS99_10250 [QDA72558.1]; EOS99_12440 [QDA72967.1]; EOS99_09475 [QDA72414.1]; EOS99_13045 [QDA73076.1]; EOS99_11535 [QDA72800.1]; EOS99_09485 [QDA72416.1]
GT4 (4): EOS99_01070 [QDA70870.1]; EOS99_01075 [QDA70871.1]; EOS99_01930 [QDA71032.1]; EOS99_01935 [QDA71033.1]
GT26 (1): EOS99_02125 [QDA71069.1]
GT28 (1): EOS99_04375 (MurG) [QDA71468.1]
GT51 (2): EOS99_03305 [QDA71271.1]; EOS99_05100 [QDA71605.1]
GT108 (1): EOS99_10640 [QDA72629.1]
GT119 (5): EOS99_09525 (FtsW) [QDA72423.1]; EOS99_01210 [QDA70895.1]; EOS99_02625 (RodA) [QDA71160.1]; EOS99_02620 (RodA) [QDA71159.1]; EOS99_01215 [QDA70896.1]
GT133 (1): EOS99_01065 (fragment) [QDA70869.1]
CE4 (2): EOS99_12935 [QDA73057.1]; EOS99_13065 [QDA73079.1]
CE9 (1): EOS99_10105 (NagA) [QDA72531.1]
CBM32+CBM32 (1): EOS99_14375 [QDA73308.1]
CBM34+GH13 (1): EOS99_03825 [QDA71367.1]
CBM50 (2): EOS99_10535 [QDA72610.1]; EOS99_04840 [QDA71557.1]
CBM50+CBM50 (1): EOS99_02120 [QDA71068.1]
CBM50+CBM50+CBM50 (1): EOS99_12140 [QDA72909.1]